Pathway: Novobiocin biosynthesis - Sporosarcina trichiuri
KEGG pathway strb00401
Organism: Sporosarcina trichiuri (Prokaryotes > Bacteria > Bacilli > Sporosarcina)
Genes are placed on KEGG's reference pathway by orthology. The organism may not use every step.
Only part of this genome's gene assignments is listed here.
Class: Metabolism > Biosynthesis of other secondary metabolites

Reactions
- L-Tyrosine <=> 3-(4-Hydroxyphenyl)pyruvate. L-Tyrosine + 2-Oxoglutarate <=> 3-(4-Hydroxyphenyl)pyruvate + L-Glutamate (R00734, EC 2.6.1.9). Catalysed by histidinol-phosphate aminotransferase: hisC (QWT68_02625), hisC (QWT68_06295).
